Coenzyme metabolism > tetrapyrrol biosynthesis > siroheme biosynthesis > sirohydrochlorin ferrochelatase
Musa acuminata, MapMan bin assignment (PLAZA 5.0)

Identifier: 7.12.3.2
Parent bin: Coenzyme metabolism > tetrapyrrol biosynthesis > siroheme biosynthesis

Genes assigned to this bin (2):
- Ma10_g26150
- Ma07_g10750
